MapMan bin: Cell cycle organisation > organelle division > plastid division > thylakoid integrity regulatory factor (FZL)
Species: Ananas comosus
Database: MapMan bin assignment (PLAZA 5.0)
Identifier: 13.6.1.7
Parent bin: Cell cycle organisation > organelle division > plastid division

Genes assigned to this bin (1):
- LOC109708874 (probable transmembrane GTPase FZO-like, chloroplastic)
